beta-Lactam resistance - Enterococcus innesii
KEGG pathway eie01501
Organism: Enterococcus innesii (Prokaryotes > Bacteria > Bacilli > Enterococcus)
Derived from the reference map by orthology, which does not show that the pathway is active here.
Class: Human Diseases > Drug resistance: antimicrobial

Interactions and regulation (reference wiring, genes placed by orthology):
beta-Lactam antibiotics inhibits ENLAB_00850 [mrcA], mrcB, ENLAB_14940 [pbp2A], ftsI_2, ftsI_1/ftsI_4 and mdlB_11.
beta-Lactam antibiotics indirectly activates oppA_3 group (oppA_3, oppA_4, oppA_6, oppA_7, oppB_2, oppC_2, oppD_1, oppF_2, ENLAB_07930 [oppA]).
oppA_3 group indirectly activates ENLAB_06570 [nagZ].

Genes:
ENLAB_06570: beta-N-acetylhexosaminidase [K01207; EC 3.2.1.52]
ENLAB_33160: beta-hexosamidase
ENLAB_07930: dipeptide-binding protein DppE [K15580]
oppA_3 (ENLAB_08110): oligopeptide ABC transporter substrate-binding protein [K15580]
oppA_4 (ENLAB_12890): oligopeptide ABC transporter substrate-binding protein [K15580]
oppA_6 (ENLAB_26040): oligopeptide ABC transporter substrate-binding protein [K15580]
oppA_7 (ENLAB_27250): oligopeptide ABC transporter substrate-binding protein [K15580]
oppB_2 (ENLAB_12870): oligopeptide ABC transporter permease protein [K15581]
oppC_2 (ENLAB_12860): oligopeptide ABC transporter permease protein [K15582]
oppD_1 (ENLAB_12850): oligopeptide ABC transporter ATP-binding protein [K15583]
oppF_2 (ENLAB_12840): oligopeptide ABC transporter ATP-binding protein [K10823]
mdlB_11 (ENLAB_15480): multidrug ABC transporter ATP-binding and permease protein [K18104; EC 7.6.2.2]
ftsI_3 (ENLAB_31230): penicillin-binding protein 3 [K18149]
ENLAB_00850: penicillin-binding protein 1A [K05366; EC 2.4.99.28, 3.4.16.4]
mrcB (ENLAB_04160): transglycosylase [K03693]
ENLAB_14940: penicillin-binding protein 2A [K12555; EC 2.4.99.28, 3.4.16.4]
ftsI_2 (ENLAB_29180): penicillin-binding protein 2B [K00687]
ftsI_1 (ENLAB_26560): cell division protein FtsI / penicillin-binding protein 2 [K12556]
ftsI_4 (ENLAB_31930): cell division protein FtsI / penicillin-binding protein 2 [K12556]
